Pathway: Nucleotide excision repair - Achromobacter mucicolens
KEGG pathway amui03420
Organism: Achromobacter mucicolens (Prokaryotes > Bacteria > Betaproteobacteria > Achromobacter)
Genes are placed on KEGG's reference pathway by orthology. The organism may not use every step.
Only part of this genome's gene assignments is listed here.
Class: Genetic Information Processing > Replication and repair

## Genes
- ligA (PE062_02750): NAD-dependent DNA ligase LigA [K01972; EC 6.5.1.2]
- polA (PE062_04145): DNA polymerase I [K02335; EC 2.7.7.7]
- PE062_14375: ATP-dependent helicase [K03657; EC 5.6.2.4]
- uvrB (PE062_12345): excinuclease ABC subunit B [K03702]
- uvrC (PE062_13965): excinuclease ABC subunit C [K03703]
- mfd (PE062_02685): transcription-repair coupling factor (superfamily II helicase) [K03723; EC 5.6.2.4]
